L-arginine biosynthesis in Nocardioides immobilis

Class: Amino-acid biosynthesis. Proteins placed by automatic annotation (unreviewed entries).

Sub-pathway: N(2)-acetyl-L-ornithine from L-glutamate
Step 1 of 4: amino-acid N-acetyltransferase (EC 2.3.1.1); glutamate N-acetyltransferase (EC 2.3.1.35). Genes: argJ (D0Z08_25135, A0A417XVM4)
  L-glutamate + acetyl-CoA = N-acetyl-L-glutamate + CoA + H(+) [RHEA:24292]
  N(2)-acetyl-L-ornithine + L-glutamate = N-acetyl-L-glutamate + L-ornithine [RHEA:15349]
Step 2 of 4: acetylglutamate kinase (EC 2.7.2.8). Genes: argB (D0Z08_25140, A0A417XW75)
  N-acetyl-L-glutamate + ATP = N-acetyl-L-glutamyl 5-phosphate + ADP [RHEA:14629]
Step 3 of 4: N-acetyl-gamma-glutamyl-phosphate reductase (EC 1.2.1.38). Genes: argC (D0Z08_25125, A0A417XW95)
  N-acetyl-L-glutamate 5-semialdehyde + phosphate + NADP(+) = N-acetyl-L-glutamyl 5-phosphate + NADPH + H(+) [RHEA:21588]
Step 4 of 4: acetylornithine transaminase (EC 2.6.1.11). Genes: argD (D0Z08_25145, A0A417XV82)
  N(2)-acetyl-L-ornithine + 2-oxoglutarate = N-acetyl-L-glutamate 5-semialdehyde + L-glutamate [RHEA:18049]

Sub-pathway: carbamoyl phosphate from bicarbonate
Step 1 of 1: carbamoyl-phosphate synthase (glutamine-hydrolyzing) (EC 6.3.5.5). Genes: carA (D0Z08_24905, A0A417XVN1)
  hydrogencarbonate + L-glutamine + 2 ATP + H2O = carbamoyl phosphate + L-glutamate + 2 ADP + phosphate + 2 H(+) [RHEA:18633]
  L-glutamine + H2O = L-glutamate + NH4(+) [RHEA:15889]
Step 1 of 1: carbamoyl-phosphate synthase (glutamine-hydrolyzing) (EC 6.3.5.5); carbamoyl-phosphate synthase (ammonia) (EC 6.3.4.16). Genes: carB (D0Z08_24910, A0A417XVI1)
  hydrogencarbonate + L-glutamine + 2 ATP + H2O = carbamoyl phosphate + L-glutamate + 2 ADP + phosphate + 2 H(+) [RHEA:18633]
  hydrogencarbonate + NH4(+) + 2 ATP = carbamoyl phosphate + 2 ADP + phosphate + 2 H(+) [RHEA:18029]

Sub-pathway: L-arginine from L-ornithine and carbamoyl phosphate
Step 2 of 3: argininosuccinate synthase (EC 6.3.4.5). Genes: argG (D0Z08_25160, A0A417XVW3)
  L-citrulline + L-aspartate + ATP = 2-(N(omega)-L-arginino)succinate + AMP + diphosphate + H(+) [RHEA:10932]
Step 3 of 3: argininosuccinate lyase (EC 4.3.2.1). Genes: argH (D0Z08_25170, A0A417XVL0)
  2-(N(omega)-L-arginino)succinate = fumarate + L-arginine [RHEA:24020]

Not placed at a step:
Other members. Genes: argR (D0Z08_25155, A0A417XVV5)
